Pathway: Ribosome - Monopterus albus (swamp eel)
KEGG pathway malb03010
Organism: Monopterus albus (swamp eel) (Eukaryotes > Animals > Fishes > other Teleostei)
The steps and any description are KEGG's general ones. This genome's genes are matched to them by orthology.
Class: Genetic Information Processing > Translation

[Genes]
- mrpl1 (109957332): large subunit ribosomal protein L1 [K02863]
- mrpl10 (109962751): large subunit ribosomal protein L10 [K02864]
- rpl10a (109972085): large subunit ribosomal protein L10Ae [K02865]
- rpl10 (109969956): large subunit ribosomal protein L10e [K02866]
- mrpl11 (109956222): large subunit ribosomal protein L11 [K02867]
- rpl11 (109970714): large subunit ribosomal protein L11e [K02868]
- rpl12 (109951251): large subunit ribosomal protein L12e [K02870]
- mrpl13 (109964900): large subunit ribosomal protein L13 [K02871]
- rpl13a (109955189): large subunit ribosomal protein L13Ae [K02872]
- rpl13 (109963090): large subunit ribosomal protein L13e [K02873]
- mrpl14 (109961397): large subunit ribosomal protein L14 [K02874]
- rpl14 (109951672): large subunit ribosomal protein L14e [K02875]
- mrpl15 (109971508): large subunit ribosomal protein L15 [K02876]
- rpl15 (109963675): large subunit ribosomal protein L15e [K02877]
- mrpl16 (109965317): large subunit ribosomal protein L16 [K02878]
- mrpl17 (109954680): large subunit ribosomal protein L17 [K02879]
- rpl17 (109952565): large subunit ribosomal protein L17e [K02880]
- 109954341: large subunit ribosomal protein L17e [K02880]
- mrpl18 (109974304): large subunit ribosomal protein L18 [K02881]
- rpl18a (109967669): large subunit ribosomal protein L18Ae [K02882]
- rpl18 (109970181): large subunit ribosomal protein L18e [K02883]
- mrpl19 (109953112): large subunit ribosomal protein L19 [K02884]
- mrpl2 (109958912): large subunit ribosomal protein L2 [K02886]
- mrpl20 (109964509): large subunit ribosomal protein L20 [K02887]
- mrpl21 (109952898): large subunit ribosomal protein L21 [K02888]
- rpl21 (109960109): large subunit ribosomal protein L21e [K02889]
- mrpl22 (109952161): large subunit ribosomal protein L22 [K02890]
- 109951047: large subunit ribosomal protein L22e [K02891]
- rpl22l1 (109951066): large subunit ribosomal protein L22e [K02891]
- rpl22 (109970023): large subunit ribosomal protein L22e [K02891]
- mrpl23 (109952704): large subunit ribosomal protein L23 [K02892]
- rpl23a (109959254): large subunit ribosomal protein L23Ae [K02893]
- rpl23 (109973691): large subunit ribosomal protein L23e [K02894]
- mrpl24 (109958659): large subunit ribosomal protein L24 [K02895]
- rpl24 (109965485): large subunit ribosomal protein L24e [K02896]
- rsl24d1 (109974298): large subunit ribosomal protein L24e [K02896]
- rpl26 (109956071): large subunit ribosomal protein L26e [K02898]
- mrpl27 (109965175): large subunit ribosomal protein L27 [K02899]
- rpl27a (109956475): large subunit ribosomal protein L27Ae [K02900]
- rpl27 (109963103): large subunit ribosomal protein L27e [K02901]
- mrpl28 (109974321): large subunit ribosomal protein L28 [K02902]
- rpl28 (109972332): large subunit ribosomal protein L28e [K02903]
- rpl29 (109965043): large subunit ribosomal protein L29e [K02905]
- mrpl3 (109963890): large subunit ribosomal protein L3 [K02906]
- mrpl30 (109965445): large subunit ribosomal protein L30 [K02907]
- rpl30 (109958729): large subunit ribosomal protein L30e [K02908]
- rpl31 (109955673): large subunit ribosomal protein L31e [K02910]
- mrpl32 (109958515): large subunit ribosomal protein L32 [K02911]
- rpl32 (109964633): large subunit ribosomal protein L32e [K02912]
- mrpl33 (109968338): large subunit ribosomal protein L33 [K02913]
- mrpl34 (109969367): large subunit ribosomal protein L34 [K02914]
- rpl34 (109974254): large subunit ribosomal protein L34e [K02915]
- mrpl35 (109955172): large subunit ribosomal protein L35 [K02916]
- rpl35a (109972747): large subunit ribosomal protein L35Ae [K02917]
- rpl35 (109959691): large subunit ribosomal protein L35e [K02918]
- rpl36 (109972217): large subunit ribosomal protein L36e [K02920]
- rpl37a (109962619): large subunit ribosomal protein L37Ae [K02921]
- rpl37 (109972291): large subunit ribosomal protein L37e [K02922]
- rpl38 (109967950): large subunit ribosomal protein L38e [K02923]
- rpl39 (109955802): large subunit ribosomal protein L39e [K02924]
- rpl3 (109963192): large subunit ribosomal protein L3e [K02925]
- rpl3l (109969448): large subunit ribosomal protein L3e [K02925]
- mrpl4 (109951850): large subunit ribosomal protein L4 [K02926]
- uba52 (109966870): ubiquitin-large subunit ribosomal protein L40e [K02927]
- rpl4 (109971246): large subunit ribosomal protein L4e [K02930]
- rpl5b (109965749): 60S ribosomal protein L5 [K02932]
- rpl5a (109969401): 60S ribosomal protein L5-like [K02932]
- rpl6 (109956591): large subunit ribosomal protein L6e [K02934]
- mrpl12 (109966025): large subunit ribosomal protein L7/L12 [K02935]
- rpl7a (109971325): 60S ribosomal protein L7a [K02936]
- cunh8orf89 (109960099): large subunit ribosomal protein L7e [K02937]
- rpl8 (109965504): large subunit ribosomal protein L8e [K02938]
- mrpl9 (109958630): large subunit ribosomal protein L9 [K02939]
- rpl9 (109961334): large subunit ribosomal protein L9e [K02940]
- rplp0 (109955945): large subunit ribosomal protein LP0 [K02941]
- rplp1 (109958723): large subunit ribosomal protein LP1 [K02942]
- rplp2b (109965087): large subunit ribosomal protein LP2 [K02943]
- rplp2a (109968119): large subunit ribosomal protein LP2 [K02943]
- mrps10 (109952771): small subunit ribosomal protein S10 [K02946]
- rps10 (109964692): small subunit ribosomal protein S10e [K02947]
- mrps11 (109973723): small subunit ribosomal protein S11 [K02948]
- rps11 (109964252): small subunit ribosomal protein S11e [K02949]
- mrps12 (109970112): small subunit ribosomal protein S12 [K02950]
- rps12 (109956393): small subunit ribosomal protein S12e [K02951]
- rps13 (109956437): small subunit ribosomal protein S13e [K02953]
- mrps14 (109957631): small subunit ribosomal protein S14 [K02954]
- rps14 (109955014): small subunit ribosomal protein S14e [K02955]
- mrps15 (109954676): small subunit ribosomal protein S15 [K02956]
- rps15a (109958027): small subunit ribosomal protein S15Ae [K02957]
- rps15 (109969324): small subunit ribosomal protein S15e [K02958]
- mrps16 (109968199): small subunit ribosomal protein S16 [K02959]
- rps16 (109967805): small subunit ribosomal protein S16e [K02960]
- mrps17 (109970505): small subunit ribosomal protein S17 [K02961]
- mrps18c (109952564): small subunit ribosomal protein S18 [K02963]
- mrps18a (109973846): small subunit ribosomal protein S18 [K02963]
- rps18 (109952475): small subunit ribosomal protein S18e [K02964]
- rps19 (109954727): small subunit ribosomal protein S19e [K02966]
- mrps2 (109972328): small subunit ribosomal protein S2 [K02967]
- rps20 (109965153): small subunit ribosomal protein S20e [K02969]
- mrps21 (109951502): small subunit ribosomal protein S21 [K02970]
- rps21 (109968649): small subunit ribosomal protein S21e [K02971]
- rps23 (109966365): small subunit ribosomal protein S23e [K02973]
- rps24 (109961868): small subunit ribosomal protein S24e [K02974]
- rps26 (109964522): small subunit ribosomal protein S26e [K02976]
- rps27a (109951596): ubiquitin-small subunit ribosomal protein S27Ae [K02977]
- rps27.1 (109951496): 40S ribosomal protein S27 isoform X1 [K02978]
- rps28 (109969267): small subunit ribosomal protein S28e [K02979]
- rps29 (109962218): small subunit ribosomal protein S29e [K02980]
- rps2 (109969504): small subunit ribosomal protein S2e [K02981]
- faua (109962231): small subunit ribosomal protein S30e [K02983]
- rps3a (109955501): small subunit ribosomal protein S3Ae [K02984]
- rps3 (109952893): small subunit ribosomal protein S3e [K02985]
- rps4x (109973857): small subunit ribosomal protein S4e [K02987]
- mrps5 (109961079): small subunit ribosomal protein S5 [K02988]
- rps5 (109958744): small subunit ribosomal protein S5e [K02989]
- mrps6 (109961767): small subunit ribosomal protein S6 [K02990]
- rps6 (109961406): 40S ribosomal protein S6 [K02991]
- mrps7 (109969502): small subunit ribosomal protein S7 [K02992]
- rps7 (109952089): small subunit ribosomal protein S7e [K02993]
- rps8a (109955257): small subunit ribosomal protein S8e [K02995]
- mrps9 (109960574): small subunit ribosomal protein S9 [K02996]
- rps9 (109970162): small subunit ribosomal protein S9e [K02997]
- rpsa (109973519): small subunit ribosomal protein SAe [K02998]
- rack1 (109973184): receptor of activated protein C kinase 1 [K14753]
- mrpl58 (109974915): peptidyl-tRNA hydrolase ICT1, mitochondrial isoform X1 [K15033; EC 3.1.1.29]
- mrps18b (109974570): small subunit ribosomal protein S18b, mitochondrial [K16174]
- aurkaip1 (109966764): aurora kinase A-interacting protein [K16830]
- mrps22 (109951908): small subunit ribosomal protein S22 [K17401]
- mrps23 (109957283): small subunit ribosomal protein S23 [K17402]
- mrps24 (109952368): small subunit ribosomal protein S24 [K17403]
- mrps25 (109966084): small subunit ribosomal protein S25 [K17404]
- mrps26 (109962412): small subunit ribosomal protein S26 [K17405]
- mrps27 (109956675): small subunit ribosomal protein S27 [K17406]
- mrps28 (109971800): small subunit ribosomal protein S28 [K17407]
- dap3 (109964101): 28S ribosomal protein S29, mitochondrial [K17408]
- mrps30 (109959110): small subunit ribosomal protein S30 [K17409]
- mrps31 (109959487): small subunit ribosomal protein S31 [K17410]
- mrps33 (109964687): small subunit ribosomal protein S33 [K17411]
- mrps34 (109958899): small subunit ribosomal protein S34 [K17412]
- mrps35 (109974241): small subunit ribosomal protein S35 [K17413]
- kgd4 (109956627): small subunit ribosomal protein S36 [K17414]
- mrpl37 (109971371): large subunit ribosomal protein L37 [K17418]
- mrpl38 (109974911): large subunit ribosomal protein L38 [K17419]
- mrpl39 (109955607): large subunit ribosomal protein L39 [K17420]
- mrpl41 (109959743): large subunit ribosomal protein L41 [K17422]
- mrpl42 (109959879): large subunit ribosomal protein L42 [K17423]
- mrpl43 (109969587): large subunit ribosomal protein L43 [K17424]
- mrpl44 (109960350): large subunit ribosomal protein L44 [K17425; EC 3.1.26.-]
- mrpl46 (109973722): large subunit ribosomal protein L46 [K17427]
- mrpl47 (109958204): large subunit ribosomal protein L47 [K17428]
- mrpl48 (109952012): large subunit ribosomal protein L48 [K17429]
- mrpl49 (109969975): large subunit ribosomal protein L49 [K17430]
- mrpl51 (109966208): large subunit ribosomal protein L51 [K17432]
- mrpl52 (109974428): large subunit ribosomal protein L52 [K17433]
- mrpl53 (109958649): large subunit ribosomal protein L53 [K17434]
- mrpl54 (109964057): large subunit ribosomal protein L54 [K17435]
- mrpl55 (109972219): large subunit ribosomal protein L55 [K17436]
- ptcd3 (109957519): pentatricopeptide repeat domain-containing protein 3, mitochondrial [K17659]
